Phosphatidylinositol phosphate biosynthesis in Aeromicrobium phragmitis

Class: Phospholipid metabolism. Proteins placed by automatic annotation (unreviewed entries).

Member. Genes: D9V41_11555 (A0A3L8PJK8)
  1,2-di-(9Z-octadecenoyl)-sn-glycero-3-cytidine-5'-diphosphate + 1D-myo-inositol 3-phosphate = 1,2-di-(9Z-octadecenoyl)-sn-glycero-3-phospho-(1D-myo-inositol-3-phosphate) + CMP + H(+) [RHEA:61216]
  a CDP-1,2-diacyl-sn-glycerol + 1D-myo-inositol 3-phosphate = a 1,2-diacyl-sn-glycero-3-phospho-(1D-myo-inositol-3-phosphate) + CMP + H(+) [RHEA:60504]
